MapMan bin: Cellular respiration > oxidative phosphorylation > cytochrome c reductase complex > component QCR10
Species: Brachypodium distachyon
Database: MapMan bin assignment (PLAZA 5.0)
Identifier: 2.4.3.9
Parent bin: Cellular respiration > oxidative phosphorylation > cytochrome c reductase complex

Genes assigned to this bin (1):
- Bradi1g17665
